Organism: Daucus carota
Source: MapMan bin assignment (PLAZA 5.0)

Component (2):
DCAR_010653, DCAR_029401

Component (2):
DCAR_014878, DCAR_017823

MapMan bin: Protein biosynthesis > ribosome biogenesis > large ribosomal subunit (LSU) > LSU processome > pre-60S ribosomal subunit nuclear assembly > ARPF2-ARRS1 assembly complex
Identifier: 17.1.2.2.1.11
Parent bin: Protein biosynthesis > ribosome biogenesis > large ribosomal subunit (LSU) > LSU processome > pre-60S ribosomal subunit nuclear assembly
Child terms with annotated genes: Protein biosynthesis > ribosome biogenesis > large ribosomal subunit (LSU) > LSU processome > pre-60S ribosomal subunit nuclear assembly > ARPF2-ARRS1 assembly complex > component ARPF2 (2); Protein biosynthesis > ribosome biogenesis > large ribosomal subunit (LSU) > LSU processome > pre-60S ribosomal subunit nuclear assembly > ARPF2-ARRS1 assembly complex > component ARRS1 (2)
